S-adenosylmethioninamine biosynthesis in Aspergillus arachidicola

Class: Amine and polyamine biosynthesis. Proteins placed by automatic annotation (unreviewed entries).

Other members. Genes: AARAC_002907 (A0A2G7G412)
